Organism: Zostera marina
Source: MapMan bin assignment (PLAZA 5.0)

Genes assigned to this bin (2):
- Zosma01g09660
- Zosma06g19490

MapMan bin: Solute transport > primary active transport > V-type ATPase complex > peripheral V1 subcomplex > subunit B
Identifier: 24.1.1.2.2
Parent bin: Solute transport > primary active transport > V-type ATPase complex > peripheral V1 subcomplex
